Organism: Aeribacillus pallidus. Proteins placed by automatic annotation (unreviewed entries).

Member: ribonucleoside-diphosphate reductase (EC 1.17.4.1). Genes: AZI98_05470 (A0A163YIY3), AZI98_05475 (A0A165YFB4)
  a 2'-deoxyribonucleoside 5'-diphosphate + [thioredoxin]-disulfide + H2O = a ribonucleoside 5'-diphosphate + [thioredoxin]-dithiol [RHEA:23252]

Pathway: DNA replication (genetic information processing) in Aeribacillus pallidus.
